# Phosphotransferase system (PTS) - Thomasclavelia ramosa
KEGG pathway erm02060
Organism: Thomasclavelia ramosa (Prokaryotes > Bacteria > other Bacillota > Thomasclavelia)
Derived from the reference map by orthology, which does not show that the pathway is active here.
Class: Environmental Information Processing > Membrane transport

The phosphoenolpyruvate (PEP)-dependent phosphotransferase system (PTS) is a major mechanism used by bacteria for uptake of carbohydrates, particularly hexoses, hexitols, and disaccharides, where the source of energy is from PEP. The PTS consists of two general components, enzyme I (EI) and histidine phosphocarrier protein (HPr), and of membrane-bound sugar specific permeases (enzymes II). Each enzyme II (EII) complex consists of one or two hydrophobic integral membrane domains (domains C and D) and two hydrophilic domains (domains A and B). EII complexes may exist as distinct proteins or as a single multidomain protein. The PTS catalyzes the uptake of carbohydrates and their conversion into their respective phosphoesters during transport. There are four successive phosphoryl transfers in the PTS. Initial autophosphorylation of EI, using PEP as a substrate, is followed by transfer of the phosphoryl group from EI to HPr. EIIA catalyzes the self-phosphoryl transfer from HPr after which the phosphoryl group is transferred to histidine or cysteine residues of EIIB. The sugar is transported through the membrane-bound EIIC and is phosphorylated by the appropriate sugar-specific EIIB.

Interactions and regulation (reference wiring, genes placed by orthology):
* ptsP activates EYR00_10875 [ptsH]/EYR00_10085 [ptsH] by phosphorylation.
* EYR00_10875 [ptsH]/EYR00_10085 [ptsH] activates EYR00_11580 [crr] group (EYR00_11580 [crr], EYR00_12410 [crr], EYR00_12705 [crr], EYR00_14665 [crr], EYR00_15470 [crr], EYR00_02685 [crr], EYR00_03920 [crr], EYR00_05150 [crr]), EYR00_03925 [nagE]/EYR00_09295 [nagE], the complex of EYR00_15485 [malX] + EYR00_11580 [crr] group, EYR00_11065 [scrA], EYR00_11625 [bglF] group (EYR00_11625 [bglF], EYR00_12695 [bglF], EYR00_02680 [bglF], EYR00_03525 [bglF], EYR00_04390 [bglF], EYR00_04620 [bglF]), EYR00_11580 [crr] group, the complex of treB + EYR00_11580 [crr] group, the complex of EYR00_14535 [lacE] + EYR00_14540 [lacF], the complex of EYR00_10770 [celB] group (EYR00_10770 [celB], EYR00_10855 [celB], EYR00_11860 [celB], EYR00_12060 [celB], EYR00_12640 [celB], EYR00_12825 [celB], EYR00_14385 [celB], EYR00_14455 [celB], EYR00_14680 [celB], EYR00_15210 [celB], EYR00_15260 [celB], EYR00_00370 [celB], EYR00_00535 [celB], EYR00_00725 [celB], EYR00_01150 [celB], EYR00_01390 [celB], EYR00_01405 [celB], EYR00_01600 [celB], EYR00_01805 [celB], EYR00_02575 [celB], EYR00_02620 [celB], EYR00_02785 [celB], EYR00_04640 [celB], EYR00_08635 [celB], EYR00_08675 [celB]) + EYR00_11670 [celA] group (EYR00_11670 [celA], EYR00_12780 [celA], EYR00_14065 [celA], EYR00_14405 [celA], EYR00_14685 [celA], EYR00_15265 [celA], EYR00_15420 [celA], EYR00_01255 [celA], EYR00_01260 [celA], EYR00_01795 [celA], EYR00_02625 [celA], EYR00_02765 [celA], EYR00_07735 [celA], EYR00_07740 [celA], EYR00_07980 [celA], EYR00_09285 [celA]) + EYR00_14035 [celC] group (EYR00_14035 [celC], EYR00_14675 [celC], EYR00_15270 [celC], EYR00_01145 [celC], EYR00_08680 [celC]), mngA, the complex of EYR00_00760 [manZ] + EYR00_11025 [manY]/EYR00_00755 [manY] + manX, EYR00_11035 [agaF], the complex of EYR00_00300 [ulaA] + EYR00_00295 [ulaB], the complex of EYR00_04415 [gfrD] + EYR00_04410 [gfrC] + EYR00_04405 [gfrB] + EYR00_04400 [gfrA] and EYR00_00740 [ptsG] by phosphorylation.
* EYR00_11580 [crr] group is linked to D-Glucose 6-phosphate (relation type not given).
* The complex of EYR00_00760 [manZ] + EYR00_11025 [manY]/EYR00_00755 [manY] + manX is linked to D-Mannose 6-phosphate (relation type not given).
* EYR00_00740 [ptsG] is linked to D-Glucose 6-phosphate (relation type not given).
* EYR00_03925 [nagE]/EYR00_09295 [nagE] is linked to N-Acetyl-D-glucosamine 6-phosphate (relation type not given).
* The complex of EYR00_15485 [malX] + EYR00_11580 [crr] group is linked to Maltose 6'-phosphate/D-Glucose 6-phosphate (relation type not given).
* The complex of EYR00_04415 [gfrD] + EYR00_04410 [gfrC] + EYR00_04405 [gfrB] + EYR00_04400 [gfrA] is linked to Fructoselysine 6-phosphate/Glucoselysine-6-phosphate (relation type not given).
* EYR00_11625 [bglF] group is linked to Arbutin 6-phosphate/Salicin 6-phosphate (relation type not given).
* EYR00_11065 [scrA] is linked to Sucrose 6-phosphate (relation type not given).
* EYR00_11580 [crr] group is linked to Arbutin 6-phosphate/Salicin 6-phosphate/6-Phospho-beta-D-glucosyl-(1,4)-D-glucose (relation type not given).
* EYR00_11035 [agaF] is linked to D-Galactosamine 6-phosphate (relation type not given).
* EYR00_11035 [agaF] is linked to N-Acetyl-D-galactosamine 6-phosphate (relation type not given).
* EYR00_11580 [crr] group is linked to N-Acetylmuramic acid 6-phosphate (relation type not given).
* The complex of treB + EYR00_11580 [crr] group is linked to alpha,alpha'-Trehalose 6-phosphate (relation type not given).
* mngA is linked to 2-O-(6-Phospho-alpha-mannosyl)-D-glycerate (relation type not given).
* The complex of EYR00_14535 [lacE] + EYR00_14540 [lacF] is linked to Lactose 6'-phosphate (relation type not given).
* The complex of EYR00_00300 [ulaA] + EYR00_00295 [ulaB] is linked to L-Ascorbate 6-phosphate (relation type not given).
* The complex of EYR00_10770 [celB] group + EYR00_11670 [celA] group + EYR00_14035 [celC] group is linked to N,N'-Diacetylchitobiose 6'-phosphate/6-Phospho-beta-D-glucosyl-(1,4)-D-glucose (relation type not given).
* EYR00_10875 [ptsH]/EYR00_10085 [ptsH] activates EYR00_02710 [fruA] group (EYR00_02710 [fruA], EYR00_03475 [fruA], EYR00_06305 [fruA], EYR00_02705 [fruAb], EYR00_06300 [fruAb], EYR00_02700 [fruB], EYR00_06295 [fruB]) by phosphorylation.
* D-Glucose is linked to EYR00_11580 [crr] group (relation type not given).
* D-Mannose is linked to the complex of EYR00_00760 [manZ] + EYR00_11025 [manY]/EYR00_00755 [manY] + manX (relation type not given).
* pfkB is linked to beta-D-Fructose 1,6-bisphosphate (relation type not given).
* N-Acetyl-D-glucosamine is linked to EYR00_03925 [nagE]/EYR00_09295 [nagE] (relation type not given).
* Maltose/D-Glucose is linked to the complex of EYR00_15485 [malX] + EYR00_11580 [crr] group (relation type not given).
* D-Glucose/D-Glucoside is linked to EYR00_00740 [ptsG] (relation type not given).
* Fructoselysine/Glucoselysine is linked to the complex of EYR00_04415 [gfrD] + EYR00_04410 [gfrC] + EYR00_04405 [gfrB] + EYR00_04400 [gfrA] (relation type not given).
* Sucrose is linked to EYR00_11065 [scrA] (relation type not given).
* Arbutin/Salicin is linked to EYR00_11625 [bglF] group (relation type not given).
* Arbutin/Salicin/Cellobiose is linked to EYR00_11580 [crr] group (relation type not given).
* N-Acetyl-D-galactosamine is linked to EYR00_11035 [agaF] (relation type not given).
* D-Galactosamine is linked to EYR00_11035 [agaF] (relation type not given).
* alpha,alpha-Trehalose is linked to the complex of treB + EYR00_11580 [crr] group (relation type not given).
* N-Acetylmuramate is linked to EYR00_11580 [crr] group (relation type not given).
* Lactose is linked to the complex of EYR00_14535 [lacE] + EYR00_14540 [lacF] (relation type not given).
* 2-O-(alpha-D-Mannosyl)-D-glycerate is linked to mngA (relation type not given).
* Ascorbate is linked to the complex of EYR00_00300 [ulaA] + EYR00_00295 [ulaB] (relation type not given).
* Cellobiose/Chitobiose is linked to the complex of EYR00_10770 [celB] group + EYR00_11670 [celA] group + EYR00_14035 [celC] group (relation type not given).

Genes:
* ptsP (EYR00_05370): phosphoenolpyruvate--protein phosphotransferase [K08483; EC 2.7.3.9]
* EYR00_10875: phosphocarrier protein HPr [K02784]
* EYR00_10085: HPr family phosphocarrier protein [K02784]
* EYR00_00740: PTS glucose transporter subunit IIA [K20118; EC 2.7.1.199]
* EYR00_11580: PTS glucose transporter subunit IIA [K02777; EC 2.7.1.-]
* EYR00_12410: PTS glucose transporter subunit IIA [K02777; EC 2.7.1.-]
* EYR00_12705: PTS glucose transporter subunit IIA [K02777; EC 2.7.1.-]
* EYR00_14665: hypothetical protein [K02777; EC 2.7.1.-]
* EYR00_15470: PTS glucose transporter subunit IIA [K02777; EC 2.7.1.-]
* EYR00_02685: PTS glucose transporter subunit IIA [K02777; EC 2.7.1.-]
* EYR00_03920: PTS glucose transporter subunit IIA [K02777; EC 2.7.1.-]
* EYR00_05150: PTS glucose transporter subunit IIA [K02777; EC 2.7.1.-]
* EYR00_03925: PTS glucose transporter subunit IIBC [K02804; EC 2.7.1.193]
* EYR00_09295: PTS glucose transporter subunit IIBC [K02804; EC 2.7.1.193]
* EYR00_15485: PTS trehalose transporter subunit IIBC [K02791; EC 2.7.1.199, 2.7.1.208]
* EYR00_11065: PTS beta-glucoside transporter subunit IIBCA [K02810; EC 2.7.1.211]
* EYR00_11625: PTS glucose transporter subunit IIB [K02757; EC 2.7.1.-]
* EYR00_12695: PTS beta-glucoside transporter subunit IIABC [K02757; EC 2.7.1.-]
* EYR00_02680: PTS beta-glucoside transporter subunit IIABC [K02757; EC 2.7.1.-]
* EYR00_03525: PTS beta-glucoside transporter subunit EIIBCA [K02757; EC 2.7.1.-]
* EYR00_04390: PTS beta-glucoside transporter subunit EIIBCA [K02757; EC 2.7.1.-]
* EYR00_04620: PTS beta-glucoside transporter subunit EIIBCA [K02757; EC 2.7.1.-]
* EYR00_11595: PTS alpha-glucoside transporter subunit IIBC [K02750; EC 2.7.1.208, 2.7.1.-]
* EYR00_12425: alpha-glucoside-specific phosphotransferase enzyme IIB component [K02750; EC 2.7.1.208, 2.7.1.-]
* treB (EYR00_11270): PTS trehalose transporter subunit IIBC [K02819; EC 2.7.1.201]
* mngA (EYR00_02900): PTS 2-O-a-mannosyl-D-glycerate transporter subunit IIABC [K11200; EC 2.7.1.195]
* EYR00_14540: PTS lactose/cellobiose transporter subunit IIA [K02786; EC 2.7.1.207]
* EYR00_14535: PTS lactose transporter subunit IIBC [K02788; EC 2.7.1.207]
* EYR00_14035: PTS lactose/cellobiose transporter subunit IIA [K02759; EC 2.7.1.196, 2.7.1.205]
* EYR00_14675: PTS lactose/cellobiose transporter subunit IIA [K02759; EC 2.7.1.196, 2.7.1.205]
* EYR00_15270: PTS lactose/cellobiose transporter subunit IIA [K02759; EC 2.7.1.196, 2.7.1.205]
* EYR00_01145: hypothetical protein [K02759; EC 2.7.1.196, 2.7.1.205]
* EYR00_08680: hypothetical protein [K02759; EC 2.7.1.196, 2.7.1.205]
* EYR00_11670: hypothetical protein [K02760; EC 2.7.1.196, 2.7.1.205]
* EYR00_12780: hypothetical protein [K02760; EC 2.7.1.196, 2.7.1.205]
* EYR00_14065: PTS beta-glucoside transporter subunit IIB [K02760; EC 2.7.1.196, 2.7.1.205]
* EYR00_14405: PTS sugar transporter subunit IIB [K02760; EC 2.7.1.196, 2.7.1.205]
* EYR00_14685: PTS sugar transporter subunit IIB [K02760; EC 2.7.1.196, 2.7.1.205]
* EYR00_15265: PTS sugar transporter subunit IIB [K02760; EC 2.7.1.196, 2.7.1.205]
* EYR00_15420: PTS sugar transporter subunit IIB [K02760; EC 2.7.1.196, 2.7.1.205]
* EYR00_01255: PTS sugar transporter subunit IIB [K02760; EC 2.7.1.196, 2.7.1.205]
* EYR00_01260: PTS sugar transporter subunit IIB [K02760; EC 2.7.1.196, 2.7.1.205]
* EYR00_01795: PTS sugar transporter subunit IIB [K02760; EC 2.7.1.196, 2.7.1.205]
* EYR00_02625: hypothetical protein [K02760; EC 2.7.1.196, 2.7.1.205]
* EYR00_02765: PTS sugar transporter subunit IIB [K02760; EC 2.7.1.196, 2.7.1.205]
* EYR00_07735: PTS sugar transporter subunit IIB [K02760; EC 2.7.1.196, 2.7.1.205]
* EYR00_07740: PTS sugar transporter subunit IIB [K02760; EC 2.7.1.196, 2.7.1.205]
* EYR00_07980: PTS sugar transporter subunit IIB [K02760; EC 2.7.1.196, 2.7.1.205]
* EYR00_09285: PTS sugar transporter subunit IIB [K02760; EC 2.7.1.196, 2.7.1.205]
* EYR00_10770: PTS sugar transporter subunit IIC [K02761]
* EYR00_10855: PTS sugar transporter subunit IIC [K02761]
* EYR00_11860: PTS sugar transporter subunit IIC [K02761]
* EYR00_12060: PTS sugar transporter subunit IIC [K02761]
* EYR00_12640: PTS sugar transporter subunit IIC [K02761]
* EYR00_12825: PTS sugar transporter subunit IIC [K02761]
* EYR00_14385: PTS sugar transporter subunit IIC [K02761]
* EYR00_14455: PTS sugar transporter subunit IIC [K02761]
* EYR00_14680: PTS sugar transporter subunit IIC [K02761]
* EYR00_15210: PTS sugar transporter subunit IIC [K02761]
* EYR00_15260: PTS sugar transporter subunit IIC [K02761]
* EYR00_00370: PTS sugar transporter subunit IIC [K02761]
* EYR00_00535: PTS sugar transporter subunit IIC [K02761]
* EYR00_00725: PTS sugar transporter subunit IIC [K02761]
* EYR00_01150: PTS sugar transporter subunit IIC [K02761]
* EYR00_01390: PTS sugar transporter subunit IIC [K02761]
* EYR00_01405: PTS sugar transporter subunit IIC [K02761]
* EYR00_01600: PTS sugar transporter subunit IIC [K02761]
* EYR00_01805: PTS sugar transporter subunit IIC [K02761]
* EYR00_02575: PTS sugar transporter subunit IIC [K02761]
* EYR00_02620: PTS sugar transporter subunit IIC [K02761]
* EYR00_02785: PTS sugar transporter subunit IIC [K02761]
* EYR00_04640: PTS sugar transporter subunit IIC [K02761]
* EYR00_08635: PTS sugar transporter subunit IIC [K02761]
* EYR00_08675: PTS sugar transporter subunit IIC [K02761]
* manX (EYR00_00750): PTS mannose transporter subunit IIAB [K02794; EC 2.7.1.191]
* EYR00_11025: PTS sugar transporter subunit IIC [K02795]
* EYR00_00755: PTS mannose/fructose/sorbose transporter subunit IIC [K02795]
* EYR00_00760: PTS mannose/fructose/sorbose transporter family subunit IID [K02796]
* EYR00_04400: PTS fructose IIA subunit [K19506; EC 2.7.1.-]
* EYR00_04405: PTS mannose/fructose/sorbose transporter subunit IIB [K19507; EC 2.7.1.-]
* EYR00_04410: PTS sugar transporter subunit IIC [K19508]
* EYR00_04415: PTS system mannose/fructose/sorbose family transporter subunit IID [K19509]
* EYR00_11035: PTS fructose transporter subunit IIA [K02744; EC 2.7.1.-]
* EYR00_00295: PTS sugar transporter subunit IIB [K02822; EC 2.7.1.194]
* EYR00_00300: PTS ascorbate transporter subunit IIC [K03475]
* EYR00_02710: PTS fructose transporter subunit IIA [K02770; EC 2.7.1.202]
* EYR00_03475: PTS fructose transporter subunit IIC [K02770; EC 2.7.1.202]
* EYR00_06305: PTS fructose transporter subunit IIC [K02770; EC 2.7.1.202]
* EYR00_02705: PTS fructose transporter subunit IIBC [K02769; EC 2.7.1.202]
* EYR00_06300: PTS fructose transporter subunit IIB [K02769; EC 2.7.1.202]
* EYR00_02700: PTS fructose transporter subunit IIA [K02768; EC 2.7.1.202]
* EYR00_06295: PTS sugar transporter subunit IIA [K02768; EC 2.7.1.202]
* pfkB (EYR00_03470): 1-phosphofructokinase [K00882; EC 2.7.1.56]
